Xylan degradation in Salimicrobium halophilum

Class: Glycan degradation. Proteins placed by automatic annotation (unreviewed entries).

Other members. Genes: SAMN04490247_1291 (A0A1G8S7C5)
